Pathway: Styrene degradation - Oceanihabitans sp. IOP_32
KEGG pathway oci00643
Organism: Oceanihabitans sp. IOP_32 (Prokaryotes > Bacteria > Bacteroidota > Oceanihabitans)
The steps and any description are KEGG's general ones. This genome's genes are matched to them by orthology.
Only part of this genome's gene assignments is listed here.
Class: Metabolism > Xenobiotics biodegradation and metabolism

[Reactions]
Homogentisate => 4-Maleylacetoacetate. Homogentisate + Oxygen <=> 4-Maleylacetoacetate (R02519, EC 1.13.11.5). Catalysed by homogentisate 1,2-dioxygenase: FEZ18_07730.
4-Fumarylacetoacetate => Fumarate + Acetoacetate. Acetoacetate + Fumarate <=> 4-Fumarylacetoacetate + H2O (R01364, EC 3.7.1.2). Catalysed by fumarylacetoacetase: fahA (FEZ18_11940).
